MapMan bin: RNA processing > organelle machinery > post-transcriptional gene expression regulation
Species: Chara braunii
Database: MapMan bin assignment (PLAZA 5.0)
Identifier: 16.11.5
Parent bin: RNA processing > organelle machinery
Child terms with annotated genes: RNA processing > organelle machinery > post-transcriptional gene expression regulation > plastidial transcript stability factor (HCF107) (1)

RNA processing > organelle machinery > post-transcriptional gene expression regulation > plastidial transcript stability factor (HCF107) (1):
CBR_g12177
